# RNA biosynthesis > transcriptional regulation > transcription factor (VOZ)

Organism: Physcomitrium patens
Source: MapMan bin assignment (PLAZA 5.0)

Genes assigned to this bin (2):
- LOC112282563 (transcription factor VOZ1)
- LOC112283802 (transcription factor VOZ1)

Identifier: 15.5.34
Parent bin: RNA biosynthesis > transcriptional regulation
